Polyamine metabolism > polyamine degradation > copper-containing amine oxidase (CuAO)
Oropetium thomaeum, MapMan bin assignment (PLAZA 5.0)

Identifier: 8.5.1
Parent bin: Polyamine metabolism > polyamine degradation

Genes assigned to this bin (3):
- Ot_Chr7_g16601
- Ot_Chr6_g26305
- Ot_Chr7_gn37643
